MapMan bin: Phytohormone action > auxin > conjugation and degradation
Species: Oropetium thomaeum
Database: MapMan bin assignment (PLAZA 5.0)
Identifier: 11.2.3
Parent bin: Phytohormone action > auxin
Child terms with annotated genes: Phytohormone action > auxin > conjugation and degradation > indole-3-acetic acid-amido synthetase (5); Phytohormone action > auxin > conjugation and degradation > indole-3-acetic acid carboxyl methyltransferase (MES17) (1); Phytohormone action > auxin > conjugation and degradation > indole-3-acetic acid dioxygenase (1)

Phytohormone action > auxin > conjugation and degradation > indole-3-acetic acid-amido synthetase (5):
Ot_Chr5_g03456, Ot_Chr3_gn34379, Ot_Chr3_g12621, Ot_Chr2_g10749, Ot_Chr7_g16718

Phytohormone action > auxin > conjugation and degradation > indole-3-acetic acid carboxyl methyltransferase (MES17) (1):
Ot_Chr2_g22127

Phytohormone action > auxin > conjugation and degradation > indole-3-acetic acid dioxygenase (1):
Ot_Chr6_g22777
